EMBL GEMs Nitrosospira lacus APG3: Glutamate metabolism
Organism: Nitrosospira lacus APG3
3 reactions and 2 genes.
The model file names no subsystems; reactions are grouped by the subsystem or pathway that their identifiers have in BiGG, VMH, KEGG or MetaCyc, so a group may be only a fragment of its pathway.

1. Glutamine synthetase (GLNS), EC 6.3.1.2
   ATP + L-Glutamate + Ammonium -> ADP + L-Glutamine + H+ + Phosphate  (cytosol)
   Genes: WP_040851080.1

2. Glutamate dehydrogenase  NAD (GLUDxi), EC 1.4.1.4
   L-Glutamate + H2O + NAD+ -> 2-Oxoglutarate + H+ + NADH + Ammonium  (cytosol)
   Genes: WP_004180599.1

3. Glutamate dehydrogenase (NADP) (GLUDy), EC 1.4.1.4
   L-Glutamate + H2O + NADP+ <-> 2-Oxoglutarate + H+ + NADPH + Ammonium  (cytosol)
   Genes: WP_004180599.1

Genes: WP_040851080.1, WP_004180599.1